Organism: Clostridium manihotivorum. Proteins placed by automatic annotation (unreviewed entries).

Sub-pathway: FMN from riboflavin (ATP route)
Step 1 of 1: riboflavin kinase (EC 2.7.1.26); FAD synthase (EC 2.7.7.2). Genes: C1I91_17020 (A0A410DVT5)
  riboflavin + ATP = FMN + ADP + H(+) [RHEA:14357]
  FMN + ATP + H(+) = FAD + diphosphate [RHEA:17237]

Pathway: FMN biosynthesis (cofactor biosynthesis) in Clostridium manihotivorum.
